# miR-382-5p (seed AAGUUGU)

Organism: Rattus norvegicus
Source: TargetScanHuman 8.0
Method: default predictions from seed matches in 3' UTRs; a lower score predicts stronger repression; sites lie in this species' sequence aligned to the human 3' UTR, and genes are matched by the human symbol

Members: rno-miR-382-5p GAAGUUGUUCGUGGUGGAUUCG

Cumulative weighted context++ score -0.4 or lower (1):
- Uqcrb (ubiquinol-cytochrome c reductase binding protein)

Score from -0.4 to -0.2 (17):
- Hmgn3 (high mobility group nucleosomal binding domain 3)
- Tcf7l2 (transcription factor 7 like 2)
- Hoxa5 (homeo box A5)
- Arih2 (ariadne RBR E3 ubiquitin protein ligase 2)
- Slc26a3 (solute carrier family 26 member 3)
- Slc71a2 (solute carrier family 71 member 2)
- Lhfpl3 (LHFPL tetraspan subfamily member 3)
- Senp6 (SUMO specific peptidase 6)
- Amotl2 (angiomotin like 2)
- Top1 (DNA topoisomerase I)
- Lmtk3 (lemur tyrosine kinase 3)
- Slain1 (SLAIN motif family, member 1)
- Hspa2 (heat shock protein family A (Hsp70) member 2)
- SETD8
- Ost4 (oligosaccharyltransferase complex subunit 4, non-catalytic)
- Glipr2 (GLI pathogenesis-related 2)
- Stc1 (stanniocalcin 1)

Score weaker than -0.2, or not scored (129):
- F2rl1 (F2R like trypsin receptor 1)
- Srgap2 (SLIT-ROBO Rho GTPase activating protein 2)
- Smarcad1 (SNF2 related chromatin remodeling ATPase with DExD box 1)
- Samd12 (sterile alpha motif domain containing 12)
- Znrf3 (zinc and ring finger 3)
- En2 (engrailed homeobox 2)
- Syt1 (synaptotagmin 1)
- Slc4a4 (solute carrier family 4 member 4)
- Elavl4 (ELAV like RNA binding protein 4)
- Arfgef1 (ARF guanine nucleotide exchange factor 1)
- Atp8b1 (ATPase phospholipid transporting 8B1)
- Ddx3x (DEAD-box helicase 3, X-linked)
- Plekho1 (pleckstrin homology domain containing O1)
- Ssr3 (signal sequence receptor subunit 3)
- Hhip (Hedgehog-interacting protein)
- Ddx19b (DEAD-box helicase 19B)
- Tmed7 (transmembrane p24 trafficking protein 7)
- Plxnc1 (plexin C1)
- Tnpo1 (transportin 1)
- Pdpk1 (3-phosphoinositide dependent protein kinase-1)
- Dyrk2 (dual specificity tyrosine phosphorylation regulated kinase 2)
- Cpsf2 (cleavage and polyadenylation specific factor 2)
- Fbxo28 (F-box protein 28)
- Ptgfrn (prostaglandin F2 receptor inhibitor)
- Cacna1e (calcium voltage-gated channel subunit alpha1 E)
- Sirpa (signal-regulatory protein alpha)
- Sync (syncoilin, intermediate filament protein)
- Smarca5 (SNF2 related chromatin remodeling ATPase 5)
- Nrip1 (nuclear receptor interacting protein 1)
- Dcaf12 (DDB1 and CUL4 associated factor 12)
- Mtmr9 (myotubularin related protein 9)
- Tmem26 (transmembrane protein 26)
- Gm2a (ganglioside GM2 activator)
- Mcm9 (minichromosome maintenance 9 homologous recombination repair factor)
- Rpe (ribulose-5-phosphate-3-epimerase)
- C20orf112
- Nkap (NFKB activating protein)
- Shc4 (SHC adaptor protein 4)
- Sae1 (SUMO1 activating enzyme subunit 1)
- Smoc1 (SPARC related modular calcium binding 1)
- Pde5a (phosphodiesterase 5A)
- Ube2h (ubiquitin-conjugating enzyme E2H)
- Lratd2 (LRAT domain containing 2)
- DKFZP761J1410
- Btbd7 (BTB domain containing 7)
- Negr1 (neuronal growth regulator 1)
- Rab6b (RAB6B, member RAS oncogene family)
- AL021546.6
- Agfg1 (ArfGAP with FG repeats 1)
- Csnk2a1 (casein kinase 2 alpha 1)
- Rasgrf1 (RAS protein-specific guanine nucleotide-releasing factor 1)
- Gatc (glutamyl-tRNA amidotransferase subunit C)
- Kpna1 (karyopherin subunit alpha 1)
- Tenm3 (teneurin transmembrane protein 3)
- Atp5f1c (ATP synthase F1 subunit gamma)
- Arpc2 (actin related protein 2/3 complex, subunit 2)
- Papola (poly (A) polymerase alpha)
- Chdh (choline dehydrogenase)
- Btbd3 (BTB domain containing 3)
- Eef1a1 (eukaryotic translation elongation factor 1 alpha 1)
- Akirin1 (akirin 1)
- Ybx1 (Y box binding protein 1)
- Cpeb3 (cytoplasmic polyadenylation element binding protein 3)
- C1rl (complement C1r subcomponent like)
- Gmfb (glia maturation factor, beta)
- Bdnf (brain-derived neurotrophic factor)
- Mmp16 (matrix metallopeptidase 16)
- Cltc (clathrin heavy chain)
- Plcb4 (phospholipase C, beta 4)
- Mbnl1 (muscleblind-like splicing regulator 1)
- Usp8 (ubiquitin specific peptidase 8)
- Timm22 (translocase of inner mitochondrial membrane 22)
- Epc2 (enhancer of polycomb 2)
- Srsf1 (serine and arginine rich splicing factor 1)
- Fbxo41 (F-box protein 41)
- Dhx15 (DEAH-box helicase 15)
- Gpr158 (G protein-coupled receptor 158)
- Mib1 (MIB E3 ubiquitin protein ligase 1)
- Slc45a4 (solute carrier family 45, member 4)
- CT62
- Fam184b (family with sequence similarity 184, member B)
- Invs (inversin)
- Smurf1 (SMAD specific E3 ubiquitin protein ligase 1)
- Tax1bp3 (Tax1 binding protein 3)
- Exoc4 (exocyst complex component 4)
- Fyttd1 (forty-two-three domain containing 1)
- Nfib (nuclear factor I/B)
- Cab39 (calcium binding protein 39)
- Hspd1 (heat shock protein family D (Hsp60) member 1)
- Ddx3y (DEAD box helicase 3, Y-linked)
- Lrp12 (LDL receptor related protein 12)
- Nkrf (NFKB repressing factor)
- Vezf1 (vascular endothelial zinc finger 1)
- Scyl3 (SCY1 like pseudokinase 3)
- Tppp (tubulin polymerization promoting protein)
- Gan (gigaxonin)
- Psme3 (proteasome activator subunit 3)
- Rab39a (RAB39A, member RAS oncogene family)
- Fli1 (Fli-1 proto-oncogene, ETS transcription factor)
- Spcs2 (signal peptidase complex subunit 2)
- Skp1 (S-phase kinase-associated protein 1)
- Colq (collagen like tail subunit of asymmetric acetylcholinesterase)
- Cilk1 (ciliogenesis associated kinase 1)
- Ctdspl2 (CTD small phosphatase like 2)
- Slc17a6 (solute carrier family 17 member 6)
- Mief1 (mitochondrial elongation factor 1)
- Dhrs7 (dehydrogenase/reductase 7)
- Ndfip2 (Nedd4 family interacting protein 2)
- Bach1 (BACH transcriptional regulator 1)
- Hipk3 (homeodomain interacting protein kinase 3)
- Hs3st3b1 (heparan sulfate-glucosamine 3-sulfotransferase 3B1)
- Gpkow (G patch domain and KOW motifs)
- Col8a1 (collagen type VIII alpha 1 chain)
- Stx6 (syntaxin 6)
- Mettl21a (methyltransferase 21A, HSPA lysine)
- Arhgef12 (Rho guanine nucleotide exchange factor 12)
- Arid1b (AT-rich interaction domain 1B)
- Pten (phosphatase and tensin homolog)
- Sh3glb1 (SH3 domain -containing GRB2-like endophilin B1)
- Nr2f2 (nuclear receptor subfamily 2, group F, member 2)
- Kcnq3 (potassium voltage-gated channel subfamily Q member 3)
- Stk35 (serine/threonine kinase 35)
- Gabrb3 (gamma-aminobutyric acid type A receptor subunit beta 3)
- Jam2 (junctional adhesion molecule 2)
- Ube2g1 (ubiquitin-conjugating enzyme E2G 1)
- ZNF280C
- Zcchc14 (zinc finger CCHC-type containing 14)
- Foxn2 (forkhead box N2)
- Hacd1 (3-hydroxyacyl-CoA dehydratase 1)
